One subsystem of Chaetoceros_gracilis (zimmermann-kogadeeva-group/Practical_Metabolic_modelling), a genome-scale metabolic model of Chaetoceros neogracilis: 9 reactions and 5 genes.
The model file names no subsystems; reactions are grouped by the subsystem or pathway that their identifiers have in BiGG, VMH, KEGG or MetaCyc, so a group may be only a fragment of its pathway.

- NADPH + H+ + 1-deoxy-D-xylulose 5-phosphate <-> NADP+ + 2-C-methyl-D-erythritol 4-phosphate in the cytosol. 1_deoxy_D_xylulose 5_phosphate reductoisomerase (EC 1.1.1.267), no gene assigned.
- 2-C-methyl-D-erythritol 4-phosphate + CTP + H+ <-> 4-(cytidine 5'-diphospho)-2-C-methyl-D-erythritol + Diphosphate in the cytosol. 2-C-methyl-D-erythritol 4-phosphate cytidylyltransferase (EC 2.7.7.60), encoded by g5400_t1.
- ATP + 4-(cytidine 5'-diphospho)-2-C-methyl-D-erythritol -> ADP + 2-phospho-4-(cytidine 5'-diphospho)-2-C-methyl-D-erythritol + H+ in the cytosol. 4_diphosphocytidyl_2_C_methyl_D_erythritol kinase (EC 2.7.1.148), encoded by g5375_t1.
- 2-phospho-4-(cytidine 5'-diphospho)-2-C-methyl-D-erythritol <-> CMP + 2-C-methyl-D-erythritol 2,4-cyclodiphosphate in the cytosol. 2_C_methyl_D_erythritol 24_cyclodiphosphate synthase (EC 4.6.1.12), encoded by g3168_t1.
- NADPH + H+ + 1-hydroxy-2-methyl-2-(E)-butenyl 4-diphosphate -> H2O + NADP+ + Dimethylallyl diphosphate in the cytosol. 4_hydroxy_3_methylbut_2_enyl diphosphate reductase (EC 1.17.1.2), no gene assigned.
- Isopentenyl diphosphate + Dimethylallyl diphosphate -> Diphosphate + Geranyl diphosphate in the cytosol. geranyl pyrophosphate synthase, no gene assigned.
- Isopentenyl diphosphate + Geranyl diphosphate -> Diphosphate + trans,trans-Farnesyl diphosphate in the cytosol. farnesyl pyrophosphate synthase, no gene assigned.
- trans,trans-Farnesyl diphosphate + Isopentenyl diphosphate -> Geranylgeranyl diphosphate + Diphosphate in the cytosol. Farnesyltranstransferase (EC 2.5.1.29), encoded by g4452_t1 or g7996_t1.
- NADPH + H+ + 1-hydroxy-2-methyl-2-(E)-butenyl 4-diphosphate -> H2O + NADP+ + Isopentenyl diphosphate in the cytosol. 4_hydroxy_3_methylbut_2_enyl diphosphate reductase (EC 1.17.1.2), no gene assigned.

Subsystem: Terpenoid Backbone Biosynthesis